Organism: Pisum sativum
Source: MapMan bin assignment (PLAZA 5.0)

Genes assigned to this bin (1):
- Psat1g101080

MapMan bin: Protein translocation > mitochondrion > inner mitochondrion membrane TIM translocation system > component Pam16
Identifier: 23.2.3.1
Parent bin: Protein translocation > mitochondrion > inner mitochondrion membrane TIM translocation system
